L-lysine degradation via saccharopine pathway in Saccharomyces cerevisiae x Saccharomyces kudriavzevii VIN7

Class: Amino-acid degradation. Proteins placed by automatic annotation (unreviewed entries).

Other members. Genes: VIN7_0864 (H0GDH3), VIN7_6251 (H0GST1)
